Lipid IV(A) biosynthesis in Microvirgula aerodenitrificans

Class: Glycolipid biosynthesis. Proteins placed by automatic annotation (unreviewed entries).

Sub-pathway: lipid IV(A) from (3R)-3-hydroxytetradecanoyl-[acyl-carrier-protein] and UDP-N-acetyl-alpha-D-glucosamine
Step 1 of 6: acyl-[acyl-carrier-protein]--UDP-N-acetylglucosamine O-acyltransferase (EC 2.3.1.129). Genes: lpxA (DAI18_00340, A0A2U3TGZ1)
  a (3R)-hydroxyacyl-[ACP] + UDP-N-acetyl-alpha-D-glucosamine = a UDP-3-O-[(3R)-3-hydroxyacyl]-N-acetyl-alpha-D-glucosamine + holo-[ACP] [RHEA:67812]
Step 2 of 6: UDP-3-O-acyl-N-acetylglucosamine deacetylase (EC 3.5.1.108). Genes: lpxC (DAI18_05175, A0A2S0P864)
  a UDP-3-O-[(3R)-3-hydroxyacyl]-N-acetyl-alpha-D-glucosamine + H2O = a UDP-3-O-[(3R)-3-hydroxyacyl]-alpha-D-glucosamine + acetate [RHEA:67816]
Step 4 of 6: UDP-2,3-diacylglucosamine diphosphatase (EC 3.6.1.54). Genes: lpxH (DAI18_16265, A0A2S0PDI2)
  UDP-2-N,3-O-bis[(3R)-3-hydroxytetradecanoyl]-alpha-D-glucosamine + H2O = 2-N,3-O-bis[(3R)-3-hydroxytetradecanoyl]-alpha-D-glucosaminyl 1-phosphate + UMP + 2 H(+) [RHEA:25213]
Step 6 of 6: tetraacyldisaccharide 4'-kinase (EC 2.7.1.130). Genes: lpxK (DAI18_12770, A0A2S0PBW4)
  a lipid A disaccharide + ATP = a lipid IVA + ADP + H(+) [RHEA:67840]
